Organism: Streptomyces auratus AGR0001. Proteins placed by automatic annotation (unreviewed entries).

Member: phenylacetate--CoA ligase (EC 6.2.1.30). Genes: paaF (SU9_003875, A0A8B1N253)
  2-phenylacetate + ATP + CoA = phenylacetyl-CoA + AMP + diphosphate [RHEA:20956]

Pathway: phenylacetate degradation (aromatic compound metabolism) in Streptomyces auratus AGR0001.
